33028.46 (emmamglass/ProbioticsAndWomensHealth), a genome-scale metabolic model of Staphylococcus saccharolyticus: subsystems with one or two reactions
The model file names no subsystems; reactions are grouped by the subsystem or pathway that their identifiers have in BiGG, VMH, KEGG or MetaCyc, so a group may be only a fragment of its pathway.
Gene identifiers with a prefix, such as svu:B1H20_09650, appear to be sequence matches in KEGG and can belong to other species.

1. rxn07573, EC 1.1.1.-
   3-Oxostearoyl-CoA + NADPH + H+ ⇌ 3-Hydroxystearoyl-CoA + NADP  (cytosol)
   Genes: svu:B1H20_09650 or scar:DWB96_08230 or ser:SERP0201 or rud:TH61_11885 or scar:DWB96_07985 or ati:AL072_15625 or mfun:GXM21_03100
Subsystem: Biosynthesis of unsaturated fatty acids

1. Phosphoenolpyruvate:glycerone phosphotransferase, EC 2.7.1.121
   Phosphoenolpyruvate + Glycerone → Glycerone-phosphate + Pyruvate  (cytosol)
   Genes: ser:SERP2345 or cale:FDN13_06220 or sep:SE0238 or cai:Caci_1098 or ser:SERP2344
Subsystem: glycerol degradation V

1. Transketolase, Putative, EC 2.2.1.1
   D-fructose-6-phosphate + Glyceraldehyde3-phosphate ⇌ D-Xylulose5-phosphate + D-Erythrose4-phosphate  (cytosol)
   Genes: scar:DWB96_07660 or apv:Apar_0129
2. Sedoheptulose 1,7-Bisphosphate D-Glyceraldehyde-3-Phosphate-Lyase, EC 4.1.2.-, 4.1.2.13
   D-Erythrose4-phosphate + Glycerone-phosphate ⇌ Sedoheptulose 1,7-bisphosphate  (cytosol)
   Genes: scap:AYP1020_1778 or scar:DWB96_04050
Subsystem: Carbon fixation in photosynthetic organisms

1. Udp-N-Acetyl-D-Glucosamine:Undecaprenyl-Phosphate N-Acetyl-D-Glucosamine Phosphotransferase, EC 2.7.8.33
   Undecaprenylphosphate + UDP-N-acetylglucosamine ⇌ UMP + Undecaprenyl diphospho N-acetyl-glucosamine  (cytosol)
   Genes: scap:AYP1020_0112
Subsystem: enterobacterial common antigen biosynthesis

1. Pyruvate Dehydrogenase, EC 1.2.1.-, 1.2.1.M10, 1.2.4.1
   NAD + CoA + Pyruvate ⇌ NADH + CO2 + Acetyl-CoA  (cytosol)
   Genes: scap:AYP1020_0419 or scar:DWB96_06740 or sepp:SEB_00177 or cbar:PATL70BA_2412 or ser:SERP0683 or shom:EGX58_05010 or scap:AYP1020_0418 or ppd:Ppro_1027 or scar:DWB96_09220
Subsystem: pyruvate fermentation to acetate and lactate I

1. Glu-Trna(Gln):L-Glutamine Amido-Ligase(Adp-Forming), EC 6.3.5.7
   Glu-tRNA(Gln) + H2O + ATP + L-Glutamine ⇌ Gln-tRNA(Gln) + ADP + Phosphate + L-Glutamate + H+  (cytosol)
   Genes: scar:DWB96_04810 or sep:SE1585 or scap:AYP1020_1179
2. Asp-tRNA(Asn):L-glutamine amido-ligase (ADP-forming), EC 6.3.5.6
   Asn-tRNA(Asn) + ADP + Phosphate + L-Glutamate + 2 H+ ⇌ Asp-tRNA(Asn) + H2O + ATP + L-Glutamine  (cytosol)
   Genes: scar:DWB96_04810 or sep:SE1585 or scap:AYP1020_1179
Subsystem: Aminoacyl-tRNA biosynthesis

1. 2-Oxoglutarate dehydrogenase complex, EC 1.2.1.M9, 1.2.4.2, 1.8.1.4
   NAD + CoA + 2-Oxoglutarate ⇌ Succinyl-CoA + NADH + CO2  (cytosol)
   Genes: scar:DWB96_07215 or scar:DWB96_06740 or sepp:SEB_00177 or cbar:PATL70BA_2412 or scar:DWB96_07210 or ser:SERP0683 or shom:EGX58_05010 or sfq:C7J90_08725 or scap:AYP1020_0724
Subsystem: superpathway of cytosolic glycolysis (plants), pyruvate dehydrogenase and TCA cycle

1. Chloroacetic acid halidohydrolase, EC 3.8.1.2, 3.8.1.3
   Chloroacetic acid + H2O ⇌ Cl- + H+ + Glycolate  (cytosol)
   Genes: clt:CM240_2227 or lsp:Bsph_3361 or tba:TERMP_01225
2. rxn03706, EC 1.13.11.2
   4-Chlorocatechol + O2 → 5-Chloro-2-hydroxymuconic semialdehyde + H+  (cytosol)
   Genes: scar:DWB96_08425
Subsystem: Chlorocyclohexane and chlorobenzene degradation

1. ATP:molybdopterin adenylyltransferase, EC 2.7.7.75
   Molybdopterin + ATP ⇌ 5'-O-{[({[(5aR,8R,9aR)-2-amino-4-oxo-6-sulfanyl-7-sulfido-3,5,5a,8,9a,10-hexahydro-4H-pyrano[3,2-g]pteridin-8-yl]methoxy}phosphinato)oxy]phosphinato}adenosine + PPi  (cytosol)
   Genes: scar:DWB96_03375
2. Adenylyl-Molybdopterin:Molybdate Molybdate Transferase (Amp-Forming), EC 2.10.1.1
   Molybdate + 5'-O-{[({[(5aR,8R,9aR)-2-amino-4-oxo-6-sulfanyl-7-sulfido-3,5,5a,8,9a,10-hexahydro-4H-pyrano[3,2-g]pteridin-8-yl]methoxy}phosphinato)oxy]phosphinato}adenosine + H+ ⇌ Mo-molybdopterin + H2O + AMP  (cytosol)
   Genes: scar:DWB96_03385 or iva:Isova_2221 or aai:AARI_04680
Subsystem: molybdenum cofactor biosynthesis

1. Isochorismate pyruvate-hydrolase, EC 3.3.2.1
   H2O + Isochorismate ⇌ 2,3-Dihydroxy-2,3-dihydrobenzoate + Pyruvate  (cytosol)
   Genes: acac:EYQ97_15765 or yma:DA391_07300
2. Isochorismate Pyruvate-Lyase (Salicylate-Forming), EC 4.2.99.21
   Isochorismate → Pyruvate + SALC  (cytosol)
   Genes: shu:SHYC_00310
Subsystem: Biosynthesis of siderophore group nonribosomal peptides

1. N-cyclohexylformamide hydro-lyase, EC 4.2.1.103
   N-Cyclohexylformamide + H+ ⇌ Cyclohexyl isocyanide + H2O  (cytosol)
   Genes: bdf:WI26_18185
2. epsilon-Caprolactone lactonohydrolase, EC 3.1.1.-, 3.1.1.17
   2-Oxepanone + H2O → 6-Hydroxyhexanoate + H+  (cytosol)
   Genes: seq:SZO_15360 or lmoi:VV02_16325 or cbw:RR42_s1723 or lmoi:VV02_08280
Subsystem: Caprolactam degradation

1. Salicylate Nadh Oxygen Oxidoreductase 1 Hydroxylating Decarboxylating, EC 1.14.13.1
   SALC + NADH + O2 + 2 H+ → Catechol + H2O + NAD + CO2  (cytosol)
   Genes: beb:AEM42_02875
Subsystem: Dioxin degradation

1. 1-Hydroxy-2-Naphthoate,Nadh:Oxygen Oxidoreductase (2-Hydroxylating, Decarboxylating), EC 1.14.13.1, 1.14.13.135
   1-Hydroxy-2-naphthoate + NADH + O2 + 2 H+ → 1,2-Naphthalenediol + H2O + NAD + CO2  (cytosol)
   Genes: beb:AEM42_02875
Subsystem: Polycyclic aromatic hydrocarbon degradation

1. 3-Hydroxy-9,10-Secoandrosta-1,3,5(10)-Triene-9,17-Dione,Fmnh2:Oxygen Oxidoreductase, EC 1.14.14.12
   3-HSA + FMNH2 + O2 → 3,4-Dihydroxy-9,10-secoandrosta-1,3,5(10)-triene-9,17-dione + H2O + FMN  (cytosol)
   Genes: nbe:Back2_27200
Subsystem: Steroid degradation

1. Glutathione: 15-HPETE oxidoreductase, EC 1.11.1.9
   15(S)-HPETE + 2 GSH → 15(S)-HETE + H2O + Oxidized glutathione  (cytosol)
   Genes: scar:DWB96_07860 or ser:SERP2194
2. Glutathione: 5-HPETE oxidoreductase, EC 1.11.1.9
   5(S)-HPETE + 2 GSH → 5-HETE + H2O + Oxidized glutathione  (cytosol)
   Genes: scar:DWB96_07860 or ser:SERP2194
Subsystem: Arachidonic acid metabolism

1. D-Ribose Pyranase, EC 5.-.-.-, 5.4.99.-, 5.4.99.62
   Ribose ⇌ beta-D-Ribofuranose  (cytosol)
   Genes: sep:SE2087
Subsystem: ribose phosphorylation

1. D-Glucuronolactone:NAD+ oxidoreductase, EC 1.2.1.3
   Glucurone + 2 H2O + NAD ⇌ D-Glucarate + NADH + 3 H+  (cytosol)
   Genes: scar:DWB96_04715 or scap:AYP1020_1196 or sep:SE1603 or sld:T261_0279 or ser:SERP1729 or ser:SERP2084
2. rxn07486, EC 2.7.1.69
   L-Ascorbate + Protein N-pros-phosphohistidine ⇌ L-Ascorbate 6-phosphate + Protein histidine  (cytosol)
   Genes: adc:FOC79_05775
Subsystem: Ascorbate and aldarate metabolism

1. Carbonic acid hydro-lyase, EC 4.2.1.1
   H+ + H2CO3 ⇌ H2O + CO2  (cytosol)
   Genes: cyc:PCC7424_3535 or cyj:Cyan7822_4185
Subsystem: cyanate degradation

1. 1-deoxy-1-imino-D-erythrose 4-phosphate synthase, EC 2.2.1.1
   Aminofructose 6-phosphate + ribose-5-phosphate ⇌ Iminoerythrose 4-phosphate + Sedoheptulose7-phosphate  (cytosol)
   Genes: scar:DWB96_07660 or apv:Apar_0129
Subsystem: Biosynthesis of ansamycins

1. Propionate--Coa Ligase, EC 6.2.1.1, 6.2.1.17
   ATP + CoA + Propionate → PPi + AMP + H+ + Propionyl-CoA  (cytosol)
   Genes: lok:Loa_02491 or scap:AYP1020_1785 or scap:AYP1020_1013 or sai:Saci_1774
Subsystem: beta-alanine biosynthesis II

1. Farnesyl-diphosphate:farnesyl-diphosphate farnesyltransferase, EC 2.5.1.-, 2.5.1.103, 2.5.1.21
   2 Farnesyldiphosphate → PPi + H+ + Presqualene diphosphate  (cytosol)
   Genes: scar:DWB96_01945
Subsystem: Steroid biosynthesis

1. ATP:lipoate adenylyltransferase, EC 2.7.7.63
   (R)-Lipoic acid + ATP → PPi + Lipoyl-AMP  (cytosol)
   Genes: chy:CHY_0495 or scar:DWB96_09515 or sau:SA0884 or elm:ELI_1701
2. rxn07585, EC 2.7.7.63
   Lipoyl-AMP + Apoprotein ⇌ Protein N6-(lipoyl)lysine + AMP + 2 H+  (cytosol)
   Genes: chy:CHY_0495 or scar:DWB96_09515 or sau:SA0884 or elm:ELI_1701
Subsystem: Lipoic acid metabolism

1. FMN reductase, EC 1.5.1.-, 1.5.1.29, 1.5.1.38
   NADPH + FMN + H+ ⇌ NADP + FMNH2  (cytosol)
   Genes: ava:Ava_2443 or scap:AYP1020_2149
Subsystem: Butirosin and neomycin biosynthesis

1. Retinol Dehydrogenase, EC 1.1.1.1, 1.1.1.105
   Retinol + NAD ⇌ Retinal + NADH + H+  (cytosol)
   Genes: bcb:BCB4264_A3507 or reh:H16_B1699 or thl:TEH_10190 or efi:OG1RF_10106 or std:SPPN_10495 or bcr:BCAH187_A3528 or ser:SERP0257 or shom:EGX58_04730 or ser:SERP1962
Subsystem: Retinol metabolism

1. R09307
   (S)-Hemiketal → (S)-4-(3'-acetyl-5'-hydroxy-4'-oxo-1',4'-dihydronapthalen-2'-yl)-3-hydroxybutanoate  (cytosol)
   Genes: pseh:XF36_09650 or stre:GZL_08371
2. R09308, EC 4.2.1.-
   (S)-Hemiketal → (S)-DNPA + H2O  (cytosol)
   Genes: pseh:XF36_09650 or stre:GZL_08371
Subsystem: Biosynthesis of type II polyketide products

1. N-(5-Amino-5-Carboxypentanoyl)-L-Cysteinyl-D-Valine Synthase, EC 6.3.2.26
   H2O + 3 ATP + L-Cysteine + L-Valine + L-2-Aminoadipate → ACV + 3 PPi + 3 AMP + 6 H+  (cytosol)
   Genes: amyy:YIM_39185
Subsystem: Penicillin and cephalosporin biosynthesis

1. Atp:3'-Dephospho-Coa 5-Triphosphoribosyltransferase, EC 2.4.2.52, 2.7.8.25
   ATP + Dephospho-CoA ⇌ 2'-(5''-triphosphoribosyl)-3'-dephospho-CoA + Adenine  (cytosol)
   Genes: auh:AWM75_07060
Subsystem: citrate lyase activation

1. Itaconate--CoA ligase (ADP-forming), EC 6.2.1.5
   Itaconate + ATP + CoA ⇌ Itaconyl-CoA + ADP + Phosphate  (cytosol)
   Genes: ser:SERP0813 or scar:DWB96_08150
Subsystem: C5-Branched dibasic acid metabolism

1. O3-Acetyl-L-serine acetate-lyase (adding hydrogen sulfide), EC 2.5.1.47
   O-Acetyl-L-serine + Selenide ⇌ Selenocysteine + Acetate  (cytosol)
   Genes: pfla:Pflav_073950 or scar:DWB96_12090 or stc:str0846 or lol:LACOL_1550
Subsystem: superpathway of seleno-compound metabolism

1. GDPmannose:dolichyl-phosphate O-beta-D-mannosyltransferase, EC 2.4.1.83
   Dolichyl phosphate + H+ + GDP-mannose ⇌ Dolichyl phosphate D-mannose + GDP  (cytosol)
   Genes: mjh:JH146_0051
Subsystem: N-Glycan biosynthesis

1. 4-amino-5-aminomethyl-2-methylpyrimidine aminohydrolase, EC 3.5.99.2
   NH3 + Toxopyrimidine → (4-amino-2-methylpyrimidin-5-yl)methanaminium + H2O + H+  (cytosol)
   Genes: scar:DWB96_04200
Subsystem: base-degraded thiamine salvage

1. pseudotropine:NADP+ 3-oxidoreductase, EC 1.1.1.206
   Tropine + NADP ⇌ Tropinone + NADPH + H+  (cytosol)
   Genes: rup:DTQ70_09435
Subsystem: Tropane, piperidine and pyridine alkaloid biosynthesis

1. CTP:3-deoxy-D-manno-octulosonate cytidylyltransferase, EC 2.7.7.38
   KDO + CTP → CMP-KDO + PPi + H+  (cytosol)
   Genes: lyj:FKV23_08795
2. Udp-2,3-Bis(3-Hydroxytetradecanoyl)Glucosamine:2,3-Bis-(3-Hydroxytetradecanoyl)-Alpha-D-Glucosaminyl-1-Phosphate 2,3-Bis(3-Hydroxytetradecanoyl)-Glucosaminyltransferase, EC 2.4.1.182
   UDP-2,3-bis(3-hydroxytetradecanoyl)glucosamine + Lipid X ⇌ Lipid A disaccharide + UDP  (cytosol)
   Genes: bacc:BRDCF_p905
Subsystem: Lipopolysaccharide biosynthesis

1. R07385, EC 3.1.4.4
   Plasmenylethanolamine + H2O ⇌ 2-Acyl-1-(1-alkenyl)-sn-glycero-3-phosphate + H+ + Aminoethanol  (cytosol)
   Genes: fsi:Flexsi_0525
2. Plasmenylethanolamine ethanolamine phosphohydrolase, EC 3.1.4.3
   H2O + Plasmenylethanolamine ⇌ 1-Alkenyl-2-acylglycerol + H+ + Phosphoethanolamine  (cytosol)
   Genes: scar:DWB96_00165
Subsystem: Ether lipid metabolism

1. Acrylamidase, EC 3.5.1.4
   Acrylamide + H2O → Acrylate + NH3  (cytosol)
   Genes: vei:Veis_0353 or lagg:B0E33_10030
2. rxn03704, EC 1.13.11.2
   3-Vinylcatechol + O2 → 2-Hydroxy-6-oxoocta-2,4,7-trienoate + H+  (cytosol)
   Genes: scar:DWB96_08425
Subsystem: Styrene degradation

1. Beta-D-Glucosyl-2-Coumarinate Glucohydrolase, EC 3.2.1.21
   beta-D-Glucosyl-2-coumarinate + H2O ⇌ 2-Coumarinate + beta-D-Glucose  (cytosol)
   Genes: mfol:DXT68_14260
2. S-Adenosyl-L-Methionine:Caffeoyl-Coa 3-O-Methyltransferase, EC 2.1.1.104
   5-Hydroxyferuloyl-CoA + S-Adenosyl-L-methionine ⇌ Sinapoyl-CoA + S-Adenosyl-homocysteine + H+  (cytosol)
   Genes: bce:BC4378
Subsystem: Phenylpropanoid biosynthesis

1. acetyl-CoA:demethylphosphinothricin N-acetyltransferase, EC 2.3.1.-, 2.3.1.183
   Demethylphosphinothricin + Acetyl-CoA ⇌ N-Adpt + CoA + H+  (cytosol)
   Genes: sast:CD934_19325
Subsystem: Phosphonate and phosphinate metabolism

1. Hydroxymethylglutaryl Coa Synthase, Mitochondrial, EC 2.3.3.10, 4.1.3.5
   H2O + Acetyl-CoA + Acetoacetyl-CoA → CoA + H+ + HMG-CoA  (cytosol)
   Genes: scap:AYP1020_1715
Subsystem: Synthesis and degradation of ketone bodies

1. R06113, EC 3.2.1.122, 3.2.1.93
   H2O + Trehalose 6-phosphate ⇌ beta-D-Glucose + beta-D-Glucose 6-phosphate  (cytosol)
   Genes: scar:DWB96_12305
Subsystem: trehalose degradation I (low osmolarity)

1. 1D-myo-Inositol 1-phosphate phosphohydrolase, EC 3.1.3.25
   Inositol 1-phosphate + H2O → L-Inositol + Phosphate  (cytosol)
   Genes: scap:AYP1020_0431
2. 1D-myo-Inositol 4-phosphate phosphohydrolase, EC 3.1.3.25
   Inositol 4-phosphate + H2O → Phosphate + L-Inositol  (cytosol)
   Genes: scap:AYP1020_0431
Subsystem: Inositol phosphate metabolism

1. D-Lysine:2-oxocarboxylate aminotransferase, EC 2.6.1.21
   D-Lysine + 2-Oxo acid ⇌ 2-Oxo-6-aminocaproate + D-Amino acid  (cytosol)
   Genes: scar:DWB96_05640
Subsystem: Lysine degradation

1. Atech2, EC 4.2.1.119, 4.2.1.17, 4.2.1.55
   3-Hydroxybutanoyl-CoA ⇌ H2O + Crotonyl-CoA  (cytosol)
   Genes: dex:HWD60_13890
Subsystem: unsaturated, even numbered fatty acid beta-oxidation

1. S-Adenosyl-L-Methionine:Dtdp-3-Amino-3,4,6-Trideoxy-Alpha-D-Glucopyranose 3-N,N-Dimethyltransferase, EC 2.1.1.234
   dTDP-3-amino-3,4,6-trideoxy-alpha-D-glucose + 2 S-Adenosyl-L-methionine → dTDP-alpha-D-desosamine + 2 S-Adenosyl-homocysteine + 2 H+  (cytosol)
   Genes: mcab:HXZ27_06155
Subsystem: Polyketide sugar unit biosynthesis

1. R09259
   3,5,7,9,11,13,15-Heptaoxo-hexadecanoyl-[acp] ⇌ 7,9,12-Octaketide intermediate 1  (cytosol)
   Genes: sci:B446_13320
Subsystem: Biosynthesis of type II polyketide backbone

1. RXN-9458.ce
   2 Fe2+ [extracellular] ⇌ 2 Fe2+ [cytosol]
Subsystem: iron reduction and absorption

1. benzene-1,4-diol synthase, EC 3.5.4.-
   p-Aminophenol + H2O + H+ ⇌ NH3 + Quinol  (cytosol)
Subsystem: 4-aminophenol degradation

1. Anthranilate Hydroxylase, EC 1.14.12.1
   NADH-P-OR-NOP + O2 + 3 H+ + Anthranilate ⇌ NAD(P)+ + CO2 + NH3 + Catechol  (cytosol)
Subsystem: indole-3-acetate degradation

1. L-Aspartate-4-Semialdehyde Hydro-Lyase (Adding Pyruvate And Cyclizing), EC 4.2.1.52
   Pyruvate + L-Aspartate4-semialdehyde → Dihydrodipicolinate + 2 H2O + H+  (cytosol)
Subsystem: L-lysine biosynthesis I

1. NITROGENASE-RXN, EC 1.18.6.1
   8 Reduced-ferredoxins + 16 H2O + 16 ATP + N2 ⇌ 8 Oxidized-ferredoxins + 16 ADP + 16 Phosphate + 2 NH3 + 6 H+ + H2  (cytosol)
Subsystem: nitrogen fixation I (ferredoxin)

1. Farnesyl Diphosphate:Isopentenyl Diphosphate Farnesyl Cistransferase, EC 2.5.1.-
   Isopentenyldiphosphate + Farnesyldiphosphate → trans,trans,cis-Geranylgeranyl diphosphate + PPi + H+  (cytosol)
Subsystem: rubber biosynthesis

1. Nitrite reductase (NAD(P)H), EC 1.7.1.4
   4 H+ + Nitrite + 3 NADH-P-OR-NOP ⇌ 2 H2O + NH3 + 3 NAD(P)+  (cytosol)
Subsystem: nitrate reduction V (assimilatory)

1. nitrate transport in via nitrite antiport
   Nitrite [extracellular] + Nitrate [extracellular] ⇌ Nitrite [cytosol] + Nitrate [cytosol]
Subsystem: nitrate reduction I (denitrification)

1. 4-Hydroxyphenylacetate Hydrolase, EC 3.1.1.-, 3.1.1.2
   4-Hydroxyphenylacetate + H2O ⇌ Acetate + Quinol  (cytosol)
Subsystem: Bisphenol degradation

1. rxn41427_c, EC 2.8.1.m
   3 H+ + H2S + L-Aspartate4-semialdehyde + 2 Reduced-ferredoxins ⇌ H2O + Homocysteine + 2 Oxidized-ferredoxins  (cytosol)
Subsystem: L-methionine biosynthesis IV (archaea)

1. RXN-8926
   3 H2O + H+ + Isobutyryl-CoA + 2 Malonyl-acyl-carrierprotein- ⇌ (E)-8-methyl-6-nonenoate + 4 O2 + CoA + 2 ACP  (cytosol)
2. rxn41088_c
   9 NADPH + 8 H+ + Isobutyryl-CoA + 2 Malonyl-acyl-carrierprotein- ⇌ 5 H2O + 9 NADP + CoA + 2 ACP + (E)-8-methyl-6-nonenoate  (cytosol)
Subsystem: capsaicin biosynthesis

1. R09996
   2 NO ⇌ O2 + N2  (cytosol)
Subsystem: nitrite-dependent anaerobic methane oxidation

1. Udp-N-Acetyl-D-Mannosamine:N-Acetyl-Beta-D-Glucosaminyldiphosphoundecaprenol Beta-1,4-N-Acetylmannosaminyltransferase, EC 2.4.1.187
   Undecaprenyl diphospho N-acetyl-glucosamine + UDP-N-acetyl-D-mannosamine ⇌ N-Acetyl-beta-D-mannosaminyl-1,4-N-acetyl-D- glucosaminyldiphosphoundecaprenol + UDP  (cytosol)
Subsystem: poly(ribitol phosphate) wall teichoic acid biosynthesis I (B. subtilis)

1. bifurcating [FeFe] hydrogenase, EC 1.12.1.4
   NAD + 2 H2 + 2 Oxidized-ferredoxins ⇌ NADH + 3 H+ + 2 Reduced-ferredoxins  (cytosol)
Subsystem: hydrogen production I